EMBL GEMs Nitrobacter vulgaris Ab1: Membrane Lipid Metabolism
Organism: Nitrobacter vulgaris Ab1
51 reactions and 22 genes.
The model file names no subsystems; reactions are grouped by the subsystem or pathway that their identifiers have in BiGG, VMH, KEGG or MetaCyc, so a group may be only a fragment of its pathway.

1. Acyl-CoA dehydrogenase (butanoyl-CoA), EC 1.3.99.3
   Butanoyl-CoA + FAD ⇌ Crotonoyl-CoA + FADH2  (cytosol)
   Genes: WP_079445775.1 or WP_079445869.1 or WP_079447160.1

2. 3-hydroxyacyl-CoA dehydratase (3-hydroxybutanoyl-CoA), EC 4.2.1.55
   (S)-3-Hydroxybutanoyl-CoA ⇌ Crotonoyl-CoA + H2O  (cytosol)
   Genes: WP_079445871.1 or WP_079447288.1 or WP_079448189.1

3. Acyl-CoA dehydrogenase (hexanoyl-CoA), EC 1.3.99.3
   FAD + Hexanoyl-CoA (n-C6:0CoA) ⇌ FADH2 + Trans-Hex-2-enoyl-CoA  (cytosol)
   Genes: WP_079445775.1 or WP_079445869.1 or WP_079447160.1

4. 3-hydroxyacyl-CoA dehydratase (3-hydroxyhexanoyl-CoA), EC 4.2.1.74
   (S)-3-Hydroxyhexanoyl-CoA ⇌ H2O + Trans-Hex-2-enoyl-CoA  (cytosol)
   Genes: WP_079445871.1 or WP_079447288.1

5. Acyl-CoA dehydrogenase (octanoyl-CoA), EC 1.3.99.3
   FAD + Octanoyl-CoA (n-C8:0CoA) ⇌ FADH2 + Trans-Oct-2-enoyl-CoA  (cytosol)
   Genes: WP_079445775.1 or WP_079445869.1 or WP_079447160.1

6. 3-hydroxyacyl-CoA dehydratase (3-hydroxyoctanoyl-CoA), EC 4.2.1.74
   (S)-3-Hydroxyoctanoyl-CoA ⇌ H2O + Trans-Oct-2-enoyl-CoA  (cytosol)
   Genes: WP_079445871.1 or WP_079447288.1

7. Acyl-CoA dehydrogenase (dodecanoyl-CoA), EC 1.3.99.3
   Dodecanoyl-CoA (n-C12:0CoA) + FAD → Trans-Dodec-2-enoyl-CoA + FADH2  (cytosol)
   Genes: WP_079445775.1 or WP_079445869.1 or WP_079447160.1

8. 3-hydroxyacyl-CoA dehydratase (3-hydroxydodecanoyl-CoA), EC 4.2.1.74
   (S)-3-Hydroxydodecanoyl-CoA ⇌ Trans-Dodec-2-enoyl-CoA + H2O  (cytosol)
   Genes: WP_079445871.1 or WP_079447288.1

9. Acyl-CoA dehydrogenase (tetradecanoyl-CoA), EC 1.3.99.3
   FAD + Tetradecanoyl-CoA (n-C14:0CoA) ⇌ FADH2 + Trans-Tetradec-2-enoyl-CoA  (cytosol)
   Genes: WP_079445775.1 or WP_079445869.1 or WP_079447160.1

10. 3-cis-2-trans-enoyl-CoA isomerase, EC 5.3.3.8
   Tetradecenoyl-CoA (n-C14:1CoA) ⇌ Trans-Tetradec-2-enoyl-CoA  (cytosol)
   Genes: WP_079445867.1

11. 3-hydroxyacyl-CoA dehydratase (3-hydroxytetradecanoyl-CoA), EC 4.2.1.74
   (S)-3-Hydroxytetradecanoyl-CoA ⇌ H2O + Trans-Tetradec-2-enoyl-CoA  (cytosol)
   Genes: WP_079445871.1 or WP_079447288.1

12. Acyl-CoA dehydrogenase (octadecanoyl-CoA)
   FAD + Stearoyl-CoA (n-C18:0CoA) ⇌ FADH2 + Trans-Octadec-2-enoyl-CoA  (cytosol)
   Genes: WP_079445775.1 or WP_079445869.1 or WP_079447160.1

13. 3-cis-2-trans-enoyl-CoA isomerase, EC 5.3.3.8
   Octadecenoyl-CoA (n-C18:1CoA) ⇌ Trans-Octadec-2-enoyl-CoA  (cytosol)
   Genes: WP_079445867.1

14. 3-hydroxyacyl-CoA dehydratase (3-hydroxyoctadecanoyl-CoA), EC 4.2.1.134
   (S)-3-Hydroxyoctadecanoyl-CoA ⇌ H2O + Trans-Octadec-2-enoyl-CoA  (cytosol)
   Genes: WP_079445871.1

15. 3-cis-2-trans-enoyl-CoA isomerase, EC 5.3.3.8
   Hexadecenoyl-CoA (n-C16:1CoA) ⇌ Trans-Hexadec-2-enoyl-CoA  (cytosol)
   Genes: WP_079445867.1

16. Acyl-CoA dehydrogenase (hexadecanoyl-CoA), EC 1.3.99.3
   FAD + Palmitoyl-CoA (n-C16:0CoA) ⇌ FADH2 + Trans-Hexadec-2-enoyl-CoA  (cytosol)
   Genes: WP_079445775.1 or WP_079445869.1 or WP_079447160.1

17. 3-hydroxyacyl-CoA dehydratase (3-hydroxyhexadecanoyl-CoA), EC 4.2.1.74
   (S)-3-Hydroxyhexadecanoyl-CoA ⇌ H2O + Trans-Hexadec-2-enoyl-CoA  (cytosol)
   Genes: WP_079445871.1 or WP_079447288.1

18. Acetyl-CoA C-acetyltransferase, EC 2.3.1.9
   2 Acetyl-CoA ⇌ Acetoacetyl-CoA + CoA  (cytosol)
   Genes: WP_079445341.1 or WP_079445870.1 or WP_079447162.1 or WP_079448221.1

19. 3-hydroxyacyl-CoA dehydrogenase (acetoacetyl-CoA), EC 1.1.1.35
   Acetoacetyl-CoA + H+ + NADH ⇌ (S)-3-Hydroxybutanoyl-CoA + NAD+  (cytosol)
   Genes: WP_079445871.1 or WP_079447871.1

20. 3-hydroxyacyl-CoA dehydrogenase (acetoacetyl-CoA), EC 1.1.1.35
   (S)-3-Hydroxybutanoyl-CoA + NAD+ → Acetoacetyl-CoA + H+ + NADH  (cytosol)
   Genes: WP_079445867.1 or WP_079445871.1 or WP_079448189.1

21. 3-ketoacyl-CoA thiolase, EC 2.3.1.9
   Acetoacetyl-CoA + CoA → 2 Acetyl-CoA  (cytosol)
   Genes: WP_079445870.1

22. Acetyl-CoA C-acyltransferase (butanoyl-CoA) (r), EC 2.3.1.9
   Acetyl-CoA + Butanoyl-CoA ⇌ 3-Oxohexanoyl-CoA + CoA  (cytosol)
   Genes: WP_079445870.1

23. 3-hydroxyacyl-CoA dehydrogenase (3-oxohexanoyl-CoA), EC 1.1.1.35
   3-Oxohexanoyl-CoA + H+ + NADH ⇌ (S)-3-Hydroxyhexanoyl-CoA + NAD+  (cytosol)
   Genes: WP_079445871.1 or WP_079447871.1

24. 3-hydroxyacyl-CoA dehydrogenase (3-oxohexanoyl-CoA), EC 1.1.1.35
   (S)-3-Hydroxyhexanoyl-CoA + NAD+ → 3-Oxohexanoyl-CoA + H+ + NADH  (cytosol)
   Genes: WP_079445867.1 or WP_079445871.1

25. Acetyl-CoA C-acyltransferase (hexanoyl-CoA) (r), EC 2.3.1.9
   Acetyl-CoA + Hexanoyl-CoA (n-C6:0CoA) ⇌ 3-Oxooctanoyl-CoA + CoA  (cytosol)
   Genes: WP_079445870.1

26. 3-hydroxyacyl-CoA dehydrogenase (3-oxooctanoyl-CoA), EC 1.1.1.35
   3-Oxooctanoyl-CoA + H+ + NADH ⇌ (S)-3-Hydroxyoctanoyl-CoA + NAD+  (cytosol)
   Genes: WP_079445871.1 or WP_079447871.1

27. 3-hydroxyacyl-CoA dehydrogenase (3-oxooctanoyl-CoA), EC 1.1.1.35
   (S)-3-Hydroxyoctanoyl-CoA + NAD+ → 3-Oxooctanoyl-CoA + H+ + NADH  (cytosol)
   Genes: WP_079445867.1 or WP_079445871.1

28. Acetyl-CoA C-acyltransferase (octanoyl-CoA) (r), EC 2.3.1.9
   Acetyl-CoA + Octanoyl-CoA (n-C8:0CoA) ⇌ 3-Oxodecanoyl-CoA + CoA  (cytosol)
   Genes: WP_079445870.1

29. 3-hydroxyacyl-CoA dehydrogenase (3-oxodecanoyl-CoA), EC 1.1.1.35
   3-Oxodecanoyl-CoA + H+ + NADH ⇌ (S)-3-Hydroxydecanoyl-CoA + NAD+  (cytosol)
   Genes: WP_079445871.1 or WP_079447871.1

30. 3-hydroxyacyl-CoA dehydratase (3-hydroxydecanoyl-CoA), EC 4.2.1.74
   (S)-3-Hydroxydecanoyl-CoA ⇌ Trans-Dec-2-enoyl-CoA + H2O  (cytosol)
   Genes: WP_079445871.1 or WP_079447288.1

31. Acyl-CoA dehydrogenase (decanoyl-CoA), EC 1.3.99.3
   Decanoyl-CoA (n-C10:0CoA) + FAD ⇌ Trans-Dec-2-enoyl-CoA + FADH2  (cytosol)
   Genes: WP_079445775.1 or WP_079445869.1 or WP_079447160.1

32. 3-hydroxyacyl-CoA dehydrogenase (3-oxodecanoyl-CoA), EC 1.1.1.35
   (S)-3-Hydroxydecanoyl-CoA + NAD+ → 3-Oxodecanoyl-CoA + H+ + NADH  (cytosol)
   Genes: WP_079445867.1 or WP_079445871.1

33. Acetyl-CoA C-acyltransferase (dodecanoyl-CoA) (r), EC 2.3.1.9
   Acetyl-CoA + Dodecanoyl-CoA (n-C12:0CoA) ⇌ 3-Oxotetradecanoyl-CoA + CoA  (cytosol)
   Genes: WP_079445870.1

34. 3-hydroxyacyl-CoA dehydrogenase (3-oxotetradecanoyl-CoA), EC 1.1.1.35
   3-Oxotetradecanoyl-CoA + H+ + NADH ⇌ (S)-3-Hydroxytetradecanoyl-CoA + NAD+  (cytosol)
   Genes: WP_079445871.1 or WP_079447871.1

35. 3-hydroxyacyl-CoA dehydrogenase (3-oxotetradecanoyl-CoA), EC 1.1.1.35
   (S)-3-Hydroxytetradecanoyl-CoA + NAD+ → 3-Oxotetradecanoyl-CoA + H+ + NADH  (cytosol)
   Genes: WP_079445867.1 or WP_079445871.1

36. Acetyl-CoA C-acyltransferase (tetradecanoyl-CoA) (r), EC 2.3.1.9
   Acetyl-CoA + Tetradecanoyl-CoA (n-C14:0CoA) ⇌ 3-Oxohexadecanoyl-CoA + CoA  (cytosol)
   Genes: WP_079445870.1

37. 3-hydroxyacyl-CoA dehydrogenase (3-oxohexadecanoyl-CoA), EC 1.1.1.35
   3-Oxohexadecanoyl-CoA + H+ + NADH ⇌ (S)-3-Hydroxyhexadecanoyl-CoA + NAD+  (cytosol)
   Genes: WP_079445871.1 or WP_079447871.1

38. 3-hydroxyacyl-CoA dehydrogenase (3-oxohexadecanoyl-CoA), EC 1.1.1.35
   (S)-3-Hydroxyhexadecanoyl-CoA + NAD+ → 3-Oxohexadecanoyl-CoA + H+ + NADH  (cytosol)
   Genes: WP_079445867.1 or WP_079445871.1

39. Acetyl-CoA acyltransferase (hexadecanoyl-CoA), (r)
   3-Oxooctadecanoyl-CoA + CoA ⇌ Acetyl-CoA + Palmitoyl-CoA (n-C16:0CoA)  (cytosol)
   Genes: WP_079445870.1

40. Acetyl-CoA carboxylase, EC 6.4.1.2
   Acetyl-CoA + ATP + Bicarbonate → ADP + H+ + Malonyl-CoA + Phosphate  (cytosol)
   Genes: WP_079445107.1 and WP_079445460.1 and WP_079446880.1 and WP_079446881.1

41. Malonyl-CoA-ACP transacylase, EC 2.3.1.86
   Acyl carrier protein + Malonyl-CoA ⇌ CoA + Malonyl-[acyl-carrier protein]  (cytosol)
   Genes: WP_079446827.1 or (WP_009799564.1 and WP_079446827.1)

42. Beta-ketoacyl-ACP synthase, EC 2.3.1.86
   Acetyl-ACP + H+ + Malonyl-[acyl-carrier protein] → Acyl carrier protein + Acetoacetyl-ACP + CO2  (cytosol)
   Genes: WP_079445090.1 or WP_079446362.1 or WP_079446825.1

43. Acetyl-CoA ACP transacylase, EC 2.3.1.86
   Acyl carrier protein + Acetyl-CoA ⇌ Acetyl-ACP + CoA  (cytosol)
   Genes: WP_079445090.1 or WP_079446362.1 or WP_079446825.1 or (WP_009799564.1 and WP_079446362.1)

44. Beta-ketoacyl-ACP synthase (2), EC 2.3.1.180
   Acetyl-CoA + H+ + Malonyl-[acyl-carrier protein] → Acetoacetyl-ACP + CO2 + CoA  (cytosol)
   Genes: WP_079446362.1 or WP_079446825.1

45. 3-hydroxy-myristoyl-ACP synthesis
   Dodecanoyl-ACP (n-C12:0ACP) + 2 H+ + Malonyl-[acyl-carrier protein] + NADPH → (R)-3-Hydroxytetradecanoyl-[acyl-carrier protein] + Acyl carrier protein + CO2 + NADP+  (cytosol)
   Genes: (WP_079445090.1 and WP_079446826.1) or (WP_079446825.1 and WP_079446826.1)

46. Malonyl-ACP decarboxylase, EC 4.1.1.87
   H+ + Malonyl-[acyl-carrier protein] → Acetyl-ACP + CO2  (cytosol)
   Genes: WP_079445090.1 or WP_079446362.1 or WP_079446825.1

47. Acetyl-CoA C-acyltransferase (decanoyl-CoA) (r), EC 2.3.1.9
   3-Oxododecanoyl-CoA + CoA → Acetyl-CoA + Decanoyl-CoA (n-C10:0CoA)  (cytosol)
   Genes: WP_079445870.1

48. 3-hydroxyacyl-CoA dehydrogenase (3-oxododecanoyl-CoA), EC 1.1.1.35
   3-Oxododecanoyl-CoA + H+ + NADH ⇌ (S)-3-Hydroxydodecanoyl-CoA + NAD+  (cytosol)
   Genes: WP_079445871.1 or WP_079447871.1

49. 3-hydroxyacyl-CoA dehydrogenase (3-oxododecanoyl-CoA), EC 1.1.1.35
   (S)-3-Hydroxydodecanoyl-CoA + NAD+ → 3-Oxododecanoyl-CoA + H+ + NADH  (cytosol)
   Genes: WP_079445867.1 or WP_079445871.1

50. 3-hydroxyacyl-CoA dehydrogenase (3-oxooctadecanoyl-CoA), peroxisomal, EC 1.1.1.35
   3-Oxooctadecanoyl-CoA + H+ + NADH ⇌ (S)-3-Hydroxyoctadecanoyl-CoA + NAD+  (cytosol)
   Genes: WP_079445871.1 or WP_079447871.1

51. 3-hydroxyacyl-CoA dehydrogenase (3-oxooctadecanoyl-CoA), EC 1.1.1.35
   (S)-3-Hydroxyoctadecanoyl-CoA + NAD+ → 3-Oxooctadecanoyl-CoA + H+ + NADH  (cytosol)
   Genes: WP_079445867.1 or WP_079445871.1